Pathway: Sulfur metabolism - Actinomyces timonensis
KEGG pathway atin00920
Organism: Actinomyces timonensis (Prokaryotes > Bacteria > Actinomycetota > Actinomyces)
Derived from the reference map by orthology, which does not show that the pathway is active here.
Only part of this genome's gene assignments is listed here.
Class: Metabolism > Energy metabolism

Reactions:
  Sulfate <=> Adenylyl sulfate. ATP + Sulfate <=> Diphosphate + Adenylyl sulfate (R00529, EC 2.7.7.4). Catalysed by sulfate adenylyltransferase subunit 2: cysD (ABXS69_08285).
